Trehalose biosynthesis in Larkinella terrae

Class: Glycan biosynthesis. Proteins placed by automatic annotation (unreviewed entries).

Other members. Genes: treZ (GJJ30_03505, A0A7K0EFW7)
